Fatty acid elongation - Drosophila virilis
KEGG pathway dvi00062
Organism: Drosophila virilis (Eukaryotes > Animals > Insects > Diptera)
Derived from the reference map by orthology, which does not show that the pathway is active here.
Class: Metabolism > Lipid metabolism

## Fatty acid elongation in mitochondria (module M00085, complete in this genome)
(1) Acyl-CoA + Acetyl-CoA => 3-Oxoacyl-CoA. Acyl-CoA + Acetyl-CoA <=> CoA + 3-Oxoacyl-CoA (R00391, EC 2.3.1.16). Catalysed by acetyl-CoA acyltransferase 2: yip2 (6629152); acetyl-CoA acyltransferase: Mtpbeta (116651109), 6625016.
(2) 3-Oxoacyl-CoA <=> (3S)-3-Hydroxyacyl-CoA. (3S)-3-Hydroxyacyl-CoA + NAD+ <=> 3-Oxoacyl-CoA + NADH + H+ (R01778, EC 1.1.1.211). Catalysed by enoyl-CoA hydratase / long-chain 3-hydroxyacyl-CoA dehydrogenase: Mtpalpha (6634031).
(3) (3S)-3-Hydroxyacyl-CoA <=> trans-2,3-Dehydroacyl-CoA. (3S)-3-Hydroxyacyl-CoA <=> trans-2,3-Dehydroacyl-CoA + H2O (R02685, EC 4.2.1.17). Catalysed by enoyl-CoA hydratase: Echs1 (6625142); enoyl-CoA hydratase / long-chain 3-hydroxyacyl-CoA dehydrogenase: Mtpalpha.
(4) trans-2,3-Dehydroacyl-CoA => Acyl-CoA. Acyl-CoA + NADP+ <=> trans-2,3-Dehydroacyl-CoA + NADPH + H+ (R07162, EC 1.3.1.38). Catalysed by mitochondrial enoyl-[acyl-carrier protein] reductase / trans-2-enoyl-CoA reductase: 6625145.
(5) From the substrate of step 1: Butanoyl-CoA + Acetyl-CoA => 3-Oxohexanoyl-CoA. Acetyl-CoA + Butanoyl-CoA <=> CoA + 3-Oxohexanoyl-CoA (R01177, EC 2.3.1.16). Catalysed by acetyl-CoA acyltransferase 2: yip2; acetyl-CoA acyltransferase: Mtpbeta, 6625016.
(6) 3-Oxohexanoyl-CoA <=> (S)-Hydroxyhexanoyl-CoA. (S)-Hydroxyhexanoyl-CoA + NAD+ <=> 3-Oxohexanoyl-CoA + NADH + H+ (R04748, EC 1.1.1.211). Catalysed by enoyl-CoA hydratase / long-chain 3-hydroxyacyl-CoA dehydrogenase: Mtpalpha.
(7) (S)-Hydroxyhexanoyl-CoA <=> trans-Hex-2-enoyl-CoA. (S)-Hydroxyhexanoyl-CoA <=> trans-Hex-2-enoyl-CoA + H2O (R04749, EC 4.2.1.17). Catalysed by enoyl-CoA hydratase: Echs1; enoyl-CoA hydratase / long-chain 3-hydroxyacyl-CoA dehydrogenase: Mtpalpha.
(8) trans-Hex-2-enoyl-CoA => Hexanoyl-CoA. trans-Hex-2-enoyl-CoA + NADPH + H+ <=> Hexanoyl-CoA + NADP+ (R06985, EC 1.3.1.38). Catalysed by mitochondrial enoyl-[acyl-carrier protein] reductase / trans-2-enoyl-CoA reductase: 6625145.
(9) Hexanoyl-CoA + Acetyl-CoA => 3-Oxooctanoyl-CoA. Hexanoyl-CoA + Acetyl-CoA <=> CoA + 3-Oxooctanoyl-CoA (R04747, EC 2.3.1.16). Catalysed by acetyl-CoA acyltransferase 2: yip2; acetyl-CoA acyltransferase: Mtpbeta, 6625016.
(10) 3-Oxooctanoyl-CoA <=> (S)-3-Hydroxyoctanoyl-CoA. (S)-3-Hydroxyoctanoyl-CoA + NAD+ <=> 3-Oxooctanoyl-CoA + NADH + H+ (R04745, EC 1.1.1.211). Catalysed by enoyl-CoA hydratase / long-chain 3-hydroxyacyl-CoA dehydrogenase: Mtpalpha.
(11) (S)-3-Hydroxyoctanoyl-CoA <=> trans-Oct-2-enoyl-CoA. (S)-3-Hydroxyoctanoyl-CoA <=> trans-Oct-2-enoyl-CoA + H2O (R04746, EC 4.2.1.17). Catalysed by enoyl-CoA hydratase: Echs1; enoyl-CoA hydratase / long-chain 3-hydroxyacyl-CoA dehydrogenase: Mtpalpha.
(12) trans-Oct-2-enoyl-CoA => Octanoyl-CoA. Octanoyl-CoA + NADP+ <=> trans-Oct-2-enoyl-CoA + NADPH + H+ (R03776, EC 1.3.1.38). Catalysed by mitochondrial enoyl-[acyl-carrier protein] reductase / trans-2-enoyl-CoA reductase: 6625145.
(13) Octanoyl-CoA + Acetyl-CoA => 3-Oxodecanoyl-CoA. Octanoyl-CoA + Acetyl-CoA <=> CoA + 3-Oxodecanoyl-CoA (R03778, EC 2.3.1.16). Catalysed by acetyl-CoA acyltransferase 2: yip2; acetyl-CoA acyltransferase: Mtpbeta, 6625016.
(14) 3-Oxodecanoyl-CoA <=> (S)-Hydroxydecanoyl-CoA. (S)-Hydroxydecanoyl-CoA + NAD+ <=> 3-Oxodecanoyl-CoA + NADH + H+ (R04743, EC 1.1.1.211). Catalysed by enoyl-CoA hydratase / long-chain 3-hydroxyacyl-CoA dehydrogenase: Mtpalpha.
(15) (S)-Hydroxydecanoyl-CoA <=> trans-Dec-2-enoyl-CoA. (S)-Hydroxydecanoyl-CoA <=> trans-Dec-2-enoyl-CoA + H2O (R04744, EC 4.2.1.17). Catalysed by enoyl-CoA hydratase: Echs1; enoyl-CoA hydratase / long-chain 3-hydroxyacyl-CoA dehydrogenase: Mtpalpha.
(16) trans-Dec-2-enoyl-CoA => Decanoyl-CoA. Decanoyl-CoA + NADP+ <=> trans-Dec-2-enoyl-CoA + NADPH + H+ (R04753, EC 1.3.1.38). Catalysed by mitochondrial enoyl-[acyl-carrier protein] reductase / trans-2-enoyl-CoA reductase: 6625145.
(17) Decanoyl-CoA + Acetyl-CoA => 3-Oxododecanoyl-CoA. Decanoyl-CoA + Acetyl-CoA <=> CoA + 3-Oxododecanoyl-CoA (R04742, EC 2.3.1.16). Catalysed by acetyl-CoA acyltransferase 2: yip2; acetyl-CoA acyltransferase: Mtpbeta, 6625016.
(18) 3-Oxododecanoyl-CoA <=> (S)-3-Hydroxydodecanoyl-CoA. (S)-3-Hydroxydodecanoyl-CoA + NAD+ <=> 3-Oxododecanoyl-CoA + NADH + H+ (R04741, EC 1.1.1.211). Catalysed by enoyl-CoA hydratase / long-chain 3-hydroxyacyl-CoA dehydrogenase: Mtpalpha.
(19) (S)-3-Hydroxydodecanoyl-CoA <=> 2-trans-Dodecenoyl-CoA. (S)-3-Hydroxydodecanoyl-CoA <=> 2-trans-Dodecenoyl-CoA + H2O (R04170, EC 4.2.1.17). Catalysed by enoyl-CoA hydratase: Echs1; enoyl-CoA hydratase / long-chain 3-hydroxyacyl-CoA dehydrogenase: Mtpalpha.
(20) 2-trans-Dodecenoyl-CoA => Lauroyl-CoA. Lauroyl-CoA + NADP+ <=> 2-trans-Dodecenoyl-CoA + NADPH + H+ (R03856, EC 1.3.1.38). Catalysed by mitochondrial enoyl-[acyl-carrier protein] reductase / trans-2-enoyl-CoA reductase: 6625145.
(21) Lauroyl-CoA + Acetyl-CoA => 3-Oxotetradecanoyl-CoA. Lauroyl-CoA + Acetyl-CoA <=> CoA + 3-Oxotetradecanoyl-CoA (R03858, EC 2.3.1.16). Catalysed by acetyl-CoA acyltransferase 2: yip2; acetyl-CoA acyltransferase: Mtpbeta, 6625016.
(22) 3-Oxotetradecanoyl-CoA <=> (S)-3-Hydroxytetradecanoyl-CoA. (S)-3-Hydroxytetradecanoyl-CoA + NAD+ <=> 3-Oxotetradecanoyl-CoA + NADH (R04739, EC 1.1.1.211). Catalysed by enoyl-CoA hydratase / long-chain 3-hydroxyacyl-CoA dehydrogenase: Mtpalpha.
(23) (S)-3-Hydroxytetradecanoyl-CoA <=> trans-Tetradec-2-enoyl-CoA. (S)-3-Hydroxytetradecanoyl-CoA <=> trans-Tetradec-2-enoyl-CoA + H2O (R04740, EC 4.2.1.17). Catalysed by enoyl-CoA hydratase: Echs1; enoyl-CoA hydratase / long-chain 3-hydroxyacyl-CoA dehydrogenase: Mtpalpha.
(24) trans-Tetradec-2-enoyl-CoA => Tetradecanoyl-CoA. Tetradecanoyl-CoA + NADP+ <=> trans-Tetradec-2-enoyl-CoA + NADPH + H+ (R03989, EC 1.3.1.38). Catalysed by mitochondrial enoyl-[acyl-carrier protein] reductase / trans-2-enoyl-CoA reductase: 6625145.
(25) Tetradecanoyl-CoA + Acetyl-CoA => 3-Oxopalmitoyl-CoA. Tetradecanoyl-CoA + Acetyl-CoA <=> CoA + 3-Oxopalmitoyl-CoA (R03991, EC 2.3.1.16). Catalysed by acetyl-CoA acyltransferase 2: yip2; acetyl-CoA acyltransferase: Mtpbeta, 6625016.
(26) 3-Oxopalmitoyl-CoA <=> (S)-3-Hydroxyhexadecanoyl-CoA. (S)-3-Hydroxyhexadecanoyl-CoA + NAD+ <=> 3-Oxopalmitoyl-CoA + NADH + H+ (R04737, EC 1.1.1.211). Catalysed by enoyl-CoA hydratase / long-chain 3-hydroxyacyl-CoA dehydrogenase: Mtpalpha.
(27) (S)-3-Hydroxyhexadecanoyl-CoA <=> trans-Hexadec-2-enoyl-CoA. (S)-3-Hydroxyhexadecanoyl-CoA <=> trans-Hexadec-2-enoyl-CoA + H2O (R04738, EC 4.2.1.17). Catalysed by enoyl-CoA hydratase: Echs1; enoyl-CoA hydratase / long-chain 3-hydroxyacyl-CoA dehydrogenase: Mtpalpha.
(28) trans-Hexadec-2-enoyl-CoA => Palmitoyl-CoA. Palmitoyl-CoA + NADP+ <=> trans-Hexadec-2-enoyl-CoA + NADPH + H+ (R01278, EC 1.3.1.38). Catalysed by mitochondrial enoyl-[acyl-carrier protein] reductase / trans-2-enoyl-CoA reductase: 6625145.

## Further reactions
- Palmitoyl-CoA => Hexadecanoic acid. Palmitoyl-CoA + H2O <=> CoA + Hexadecanoic acid (R01274, EC 3.1.2.22). Catalysed by palmitoyl-protein thioesterase: Ppt2 (6629228), Ppt1 (6632122).
- Malonyl-CoA + Very-long-chain acyl-CoA => Very-long-chain 3-oxoacyl-CoA. Very-long-chain acyl-CoA + Malonyl-CoA <=> Very-long-chain 3-oxoacyl-CoA + CO2 + CoA (R10825, EC 2.3.1.199). Catalysed by elongation of very long chain fatty acids protein 6: Baldspot (6622116); elongation of very long chain fatty acids protein 4: 6623655; elongation of very long chain fatty acids protein 7: Elovl7 (6630976), 6630978, 6630979.
- Very-long-chain 3-oxoacyl-CoA => Very-long-chain (3R)-3-hydroxyacyl-CoA. Very-long-chain (3R)-3-hydroxyacyl-CoA + NADP+ <=> Very-long-chain 3-oxoacyl-CoA + NADPH + H+ (R10826, EC 1.1.1.330). Catalysed by 17beta-estradiol 17-dehydrogenase / very-long-chain 3-oxoacyl-CoA reductase: spidey (6634576).
- Very-long-chain (3R)-3-hydroxyacyl-CoA => Very-long-chain trans-2,3-dehydroacyl-CoA. Very-long-chain (3R)-3-hydroxyacyl-CoA <=> Very-long-chain trans-2,3-dehydroacyl-CoA + H2O (R10827, EC 4.2.1.134). Catalysed by very-long-chain (3R)-3-hydroxyacyl-CoA dehydratase: Hacd1 (6628927), Hacd2 (6634143).
- Very-long-chain trans-2,3-dehydroacyl-CoA => Long-chain acyl-CoA. Very-long-chain acyl-CoA + NADP+ <=> Very-long-chain trans-2,3-dehydroacyl-CoA + NADPH + H+ (R10828, EC 1.3.1.93). Catalysed by very-long-chain enoyl-CoA reductase: Sc2 (6636822).

## Modules complete in this genome
- Fatty acid elongation in endoplasmic reticulum (M00415)
- Fatty acid elongation in mitochondria (M00085)
